A KEGG organism pathway
Organism: Streptomyces gardneri (Prokaryotes > Bacteria > Actinomycetota > Streptomyces)
Genes are placed on KEGG's reference pathway by orthology. The organism may not use every step.

## Reaction sequence 1
1) D-Fructose 6-phosphate <=> D-Mannose 6-phosphate. D-Mannose 6-phosphate <=> D-Fructose 6-phosphate (R00772, EC 5.3.1.8). Catalysed by mannose-6-phosphate isomerase: manA (H4W23_15980).
2) D-Mannose 6-phosphate <=> D-Mannose 1-phosphate (R01818, EC 5.4.2.8). Catalysed by phosphomannomutase: H4W23_15995, H4W23_25300; mannose-1-phosphate guanylyltransferase / phosphomannomutase: H4W23_06790.
3) D-Mannose 1-phosphate => GDP-mannose. GTP + D-Mannose 1-phosphate <=> Diphosphate + GDP-mannose (R00885, EC 2.7.7.13). Catalysed by mannose-1-phosphate guanylyltransferase: H4W23_16045; mannose-1-phosphate guanylyltransferase / phosphomannomutase: H4W23_06790.

## Further reactions
  D-Fructose => D-Fructose 6-phosphate. ATP + D-Fructose <=> ADP + D-Fructose 6-phosphate (R00760, EC 2.7.1.4). Catalysed by fructokinase: H4W23_03570.
  D-Fructose 6-phosphate => D-Fructose 1,6-bisphosphate. ATP + D-Fructose 6-phosphate <=> ADP + D-Fructose 1,6-bisphosphate (R00756, EC 2.7.1.11). Catalysed by ATP-dependent phosphofructokinase / diphosphate-dependent phosphofructokinase: H4W23_06000, H4W23_27725.
  D-Fructose 1,6-bisphosphate => D-Fructose 6-phosphate. D-Fructose 1,6-bisphosphate + H2O <=> D-Fructose 6-phosphate + Orthophosphate (R00762, EC 3.1.3.11). Catalysed by fructose-1,6-bisphosphatase II: glpX (H4W23_26110).
  D-Fructose 6-phosphate <=> D-Fructose 1,6-bisphosphate. Diphosphate + D-Fructose 6-phosphate <=> Orthophosphate + D-Fructose 1,6-bisphosphate (R00764, EC 2.7.1.90). Catalysed by ATP-dependent phosphofructokinase / diphosphate-dependent phosphofructokinase: H4W23_06000, H4W23_27725.
  D-Fructose 1,6-bisphosphate <=> D-Glyceraldehyde 3-phosphate. D-Fructose 1,6-bisphosphate <=> Glycerone phosphate + D-Glyceraldehyde 3-phosphate (R01068, EC 4.1.2.13). Catalysed by fructose-bisphosphate aldolase, class II: H4W23_32900, H4W23_33190, H4W23_38115, fbaA (H4W23_19165).
  D-Glyceraldehyde 3-phosphate <=> Glycerone phosphate (R01015, EC 5.3.1.1). Catalysed by triosephosphate isomerase (TIM): H4W23_09800.
  D-Fructose 1-phosphate <=> Glycerone phosphate + D-Glyceraldehyde (R02568, EC 4.1.2.13). Catalysed by fructose-bisphosphate aldolase, class II: H4W23_32900, H4W23_33190, H4W23_38115, fbaA.
  GDP-mannose => GDP-D-mannuronate. GDP-mannose + H2O + 2 NAD+ <=> GDP-D-mannuronate + 2 NADH + 2 H+ (R00880, EC 1.1.1.132). Catalysed by GDP-mannose 6-dehydrogenase: H4W23_37670.
  L-Rhamnose <=> L-Rhamnulose (R02437, EC 5.3.1.14). Catalysed by L-rhamnose isomerase / sugar isomerase: rhaI (H4W23_33915).
  L-Rhamnulose => L-Rhamnulose 1-phosphate. ATP + L-Rhamnulose <=> ADP + L-Rhamnulose 1-phosphate (R03014, EC 2.7.1.5). Catalysed by rhamnulokinase: H4W23_33905.
  alpha-D-Glucose <=> D-Fructose (R00878, EC 5.3.1.5). Catalysed by xylose isomerase: xylA (H4W23_33930).
  D-Allose 6-phosphate <=> D-Allulose 6-phosphate (R09030, EC 5.3.1.6). Catalysed by ribose 5-phosphate isomerase B: H4W23_14205.
  D-Mannitol 1-phosphate <=> Mannitol. D-Mannitol 1-phosphate + H2O <=> Mannitol + Orthophosphate (R02167, EC 3.1.3.22). Catalysed by mannitol-1-/sugar-/sorbitol-6-phosphatase: H4W23_12160, H4W23_23465.

This pathway is Fructose and mannose metabolism - Streptomyces gardneri.
KEGG pathway sgx00051
Class: Metabolism > Carbohydrate metabolism

## Modules complete in this genome
  GDP-Man biosynthesis, Fru-6P => GDP-Man (M01000)
